IMP biosynthesis via salvage pathway in Holdemanella biformis DSM 3989

Class: Purine metabolism. Proteins placed by automatic annotation (unreviewed entries).

Sub-pathway: IMP from hypoxanthine
Step 1 of 1: hypoxanthine phosphoribosyltransferase (EC 2.4.2.8). Genes: hpt (EUBIFOR_02398, B7CDW3)
  IMP + diphosphate = hypoxanthine + 5-phospho-alpha-D-ribose 1-diphosphate [RHEA:17973]
  GMP + diphosphate = guanine + 5-phospho-alpha-D-ribose 1-diphosphate [RHEA:25424]
